2153354.10 (emmamglass/ProbioticsAndWomensHealth): Riboflavin metabolism
Organism: Klebsiella huaxiensis
10 reactions and 20 genes.
The model file names no subsystems; reactions are grouped by the subsystem or pathway that their identifiers have in BiGG, VMH, KEGG or MetaCyc, so a group may be only a fragment of its pathway.
Identifiers like klw:DA718_22300 are KEGG genes, often of other species, which seem to stand in for this genome's matching genes.

1. 5-Amino-6-(5-Phosphoribitylamino)Uracil:Nadp+ 1'-Oxidoreductase (rxn33143_c), EC 1.1.1.193
   5-Amino-6--5-phosphoribitylaminouracil + NADP <=> NADPH + H+ + 5-Amino-6--5-phosphoribosylaminouracil  (cytosol)
   Genes: klw:DA718_22300

2. 5-amino-6-(5-phosphoribitylamino)uracil phosphatase (rxn31834_c), EC 3.1.3.-, 3.1.3.104
   H2O + 5-Amino-6--5-phosphoribitylaminouracil => 4--1-D-Ribitylamino-5-aminouracil + Phosphate  (cytosol)
   Genes: gtm:GT3921_15715 or grc:GI584_04665 or jeh:EJN90_01510 or bco:Bcell_4192 or klw:DA718_28290 or klw:DA718_12360 or erm:EYR00_04730 or cml:BN424_1506 or klw:DA718_18925

3. 5-amino-6-(D-ribitylamino)uracil butanedionetransferase (rxn32021_c), EC 2.5.1.78
   4--1-D-Ribitylamino-5-aminouracil + 3-4-dihydroxy-2-butanone4-phosphate => 2 H2O + Phosphate + H+ + 6-7-Dimethyl-8--1-D-ribityllumazine  (cytosol)
   Genes: klw:DA718_22295

4. 6,7-Dimethyl-8-(1-D-ribityl)lumazine:6,7-dimethyl-8-(1-D-ribityl) (rxn32591_c), EC 2.5.1.9
   2 6-7-Dimethyl-8--1-D-ribityllumazine + H+ => Riboflavin + 4--1-D-Ribitylamino-5-aminouracil  (cytosol)
   Genes: klw:DA718_12880

5. ATP:riboflavin 5'-phosphotransferase (rxn32424_c), EC 2.7.1.26
   Riboflavin + ATP <=> ADP + FMN  (cytosol)
   Genes: klw:DA718_24260 or sbr:SY1_23010

6. ATP:FMN adenylyltransferase (rxn33129_c), EC 2.7.7.2
   ATP + FMN => PPi + FAD  (cytosol)
   Genes: klw:DA718_24260 or sbr:SY1_23010

7. Fmn Hydrolase (rxn38689_c), EC 3.1.3.-, 3.1.3.102, 3.1.3.2
   H2O + FMN => Phosphate + H+ + Riboflavin  (cytosol)
   Genes: klw:DA718_20335 or klw:DA718_16595 or klw:DA718_27460 or jeh:EJN90_01510 or klw:DA718_28290 or erm:EYR00_04730 or klw:DA718_18925

8. GTP 7,8-8,9-dihydrolase (diphosphate-forming) (rxn32287_c), EC 3.5.4.25
   3 H2O + GTP => PPi + Formate + 3 H+ + 2,5-Diamino-6-(5'-phosphoribosylamino)-4-pyrimidineone  (cytosol)
   Genes: klw:DA718_16220 or arn:CGK93_10245

9. 2,5-Diamino-6-hydroxy-4-(5-phosphoribosylamino)-pyrimidine 2-aminohydrolase (rxn32932_c), EC 3.5.4.26
   2,5-Diamino-6-(5'-phosphoribosylamino)-4-pyrimidineone + H2O + H+ => 5-Amino-6--5-phosphoribosylaminouracil + NH3  (cytosol)
   Genes: klw:DA718_22300

10. 3,4-Dihydroxy-2-butanone 4-phosphate synthase (rxn32814_c), EC 4.1.99.12
   D-Ribulose5-phosphate => 3-4-dihydroxy-2-butanone4-phosphate + Formate + H+  (cytosol)
   Genes: klw:DA718_04040

Genes: klw:DA718_24260, sbr:SY1_23010, klw:DA718_20335, klw:DA718_16595, klw:DA718_27460, jeh:EJN90_01510, klw:DA718_28290, erm:EYR00_04730, klw:DA718_18925, klw:DA718_22300, gtm:GT3921_15715, grc:GI584_04665, bco:Bcell_4192, klw:DA718_12360, cml:BN424_1506, klw:DA718_16220, arn:CGK93_10245, klw:DA718_12880, klw:DA718_04040, klw:DA718_22295